A KEGG organism pathway
Organism: Litorivicinus lipolyticus (Prokaryotes > Bacteria > other Gammaproteobacteria > Litorivicinus)
Genes are placed on KEGG's reference pathway by orthology. The organism may not use every step.

Reaction sequence 1 (genes listed for only part of it):
(1) UDP-N-acetyl-alpha-D-glucosamine => UDP-3-O-(3-hydroxytetradecanoyl)-N-acetylglucosamine. (3R)-3-Hydroxytetradecanoyl-[acyl-carrier protein] + UDP-N-acetyl-alpha-D-glucosamine <=> Acyl-carrier protein + UDP-3-O-(3-hydroxytetradecanoyl)-N-acetylglucosamine (R04567, EC 2.3.1.129). Catalysed by UDP-N-acetylglucosamine acyltransferase: lpxA (GH975_05005).
(2) UDP-3-O-(3-hydroxytetradecanoyl)-N-acetylglucosamine => UDP-3-O-(3-hydroxytetradecanoyl)-D-glucosamine. UDP-3-O-(3-hydroxytetradecanoyl)-N-acetylglucosamine + H2O <=> UDP-3-O-(3-hydroxytetradecanoyl)-D-glucosamine + Acetate (R04587, EC 3.5.1.108). Catalysed by UDP-3-O-[3-hydroxymyristoyl] N-acetylglucosamine deacetylase: GH975_10300.
(3) UDP-3-O-(3-hydroxytetradecanoyl)-D-glucosamine => UDP-2,3-bis(3-hydroxytetradecanoyl)glucosamine. UDP-3-O-(3-hydroxytetradecanoyl)-D-glucosamine + (3R)-3-Hydroxytetradecanoyl-[acyl-carrier protein] <=> UDP-2,3-bis(3-hydroxytetradecanoyl)glucosamine + Acyl-carrier protein (R04550, EC 2.3.1.191). Catalysed by UDP-3-O-[3-hydroxymyristoyl] glucosamine N-acyltransferase: lpxD (GH975_04995).
(4) UDP-2,3-bis(3-hydroxytetradecanoyl)glucosamine => Lipid X. UDP-2,3-bis(3-hydroxytetradecanoyl)glucosamine + H2O <=> UMP + Lipid X (R04549, EC 3.6.1.54). Catalysed by UDP-2,3-diacylglucosamine hydrolase: GH975_06875.
(5) UDP-2,3-bis(3-hydroxytetradecanoyl)glucosamine + Lipid X => Lipid A disaccharide. UDP-2,3-bis(3-hydroxytetradecanoyl)glucosamine + Lipid X <=> UDP + Lipid A disaccharide (R04606, EC 2.4.1.182). Catalysed by lipid-A-disaccharide synthase: lpxB (GH975_05010).
(6) Lipid A disaccharide => 2,3,2'3'-Tetrakis(3-hydroxytetradecanoyl)-D-glucosaminyl-1,6-beta-D-glucosamine 1,4'-bisphosphate. ATP + Lipid A disaccharide <=> ADP + 2,3,2'3'-Tetrakis(3-hydroxytetradecanoyl)-D-glucosaminyl-1,6-beta-D-glucosamine 1,4'-bisphosphate (R04657, EC 2.7.1.130). Catalysed by tetraacyldisaccharide 4'-kinase: GH975_04265.
(7) 2,3,2'3'-Tetrakis(3-hydroxytetradecanoyl)-D-glucosaminyl-1,6-beta-D-glucosamine 1,4'-bisphosphate => 3-Deoxy-D-manno-octulosonyl-lipid IV(A). 2,3,2'3'-Tetrakis(3-hydroxytetradecanoyl)-D-glucosaminyl-1,6-beta-D-glucosamine 1,4'-bisphosphate + CMP-3-deoxy-D-manno-octulosonate <=> 3-Deoxy-D-manno-octulosonyl-lipid IV(A) + CMP (R04658, EC 2.4.99.12). Catalysed by 3-deoxy-D-manno-octulosonic-acid transferase: GH975_00340.
(8) 3-Deoxy-D-manno-octulosonyl-lipid IV(A) => KDO2-lipid IVA. 3-Deoxy-D-manno-octulosonyl-lipid IV(A) + CMP-3-deoxy-D-manno-octulosonate <=> KDO2-lipid IVA + CMP (R05074, EC 2.4.99.13). Catalysed by 3-deoxy-D-manno-octulosonic-acid transferase: GH975_00340.
(9) KDO2-lipid IVA => Lauroyl-KDO2-lipid IV(A). Dodecanoyl-[acyl-carrier protein] + KDO2-lipid IVA <=> Lauroyl-KDO2-lipid IV(A) + Acyl-carrier protein (R05146, EC 2.3.1.241). Catalysed by Kdo2-lipid IVA lauroyltransferase/acyltransferase: GH975_00705, GH975_00365.
(10) Lauroyl-KDO2-lipid IV(A) => KDO2-lipid A. Reaction R05075. No gene is listed for this step.

Further reactions:
* 1-Dephospho-KDO2-lipid A => 1-PEtN-KDO2-lipid A. Phosphatidylethanolamine + 1-Dephospho-KDO2-lipid A <=> Diacylglycerol + 1-PEtN-KDO2-lipid A (R12202, EC 2.7.8.43). Catalysed by lipid A ethanolaminephosphotransferase: GH975_08775.
* KDO2-lipid A => KDO2-lipid A 1-(2-aminoethyl diphosphate). Phosphatidylethanolamine + KDO2-lipid A <=> Diacylglycerol + KDO2-lipid A 1-(2-aminoethyl diphosphate) (R11555, EC 2.7.8.43). Catalysed by lipid A ethanolaminephosphotransferase: GH975_08775.
* KDO2-lipid A 1-(2-aminoethyl diphosphate) => KDO2-lipid A 1,4'-bis(2-aminoethyl diphosphate). Phosphatidylethanolamine + KDO2-lipid A 1-(2-aminoethyl diphosphate) <=> Diacylglycerol + KDO2-lipid A 1,4'-bis(2-aminoethyl diphosphate) (R11557, EC 2.7.8.43). Catalysed by lipid A ethanolaminephosphotransferase: GH975_08775.
* D-Arabinose 5-phosphate => 3-Deoxy-D-manno-octulosonate 8-phosphate. 3-Deoxy-D-manno-octulosonate 8-phosphate + Orthophosphate <=> Phosphoenolpyruvate + D-Arabinose 5-phosphate + H2O (R03254, EC 2.5.1.55). Catalysed by 2-dehydro-3-deoxyphosphooctonate aldolase (KDO 8-P synthase): kdsA (GH975_05040).
* 3-Deoxy-D-manno-octulosonate 8-phosphate => 3-Deoxy-D-manno-octulosonate. 3-Deoxy-D-manno-octulosonate 8-phosphate + H2O <=> 3-Deoxy-D-manno-octulosonate + Orthophosphate (R03350, EC 3.1.3.45). Catalysed by 3-deoxy-D-manno-octulosonate 8-phosphate phosphatase (KDO 8-P phosphatase): GH975_10525.
* 3-Deoxy-D-manno-octulosonate => CMP-3-deoxy-D-manno-octulosonate. CTP + 3-Deoxy-D-manno-octulosonate <=> Diphosphate + CMP-3-deoxy-D-manno-octulosonate (R03351, EC 2.7.7.38). Catalysed by 3-deoxy-manno-octulosonate cytidylyltransferase (CMP-KDO synthetase): kdsB (GH975_04275).
* Sedoheptulose 7-phosphate <=> D-glycero-beta-D-manno-Heptose 7-phosphate (R05645, EC 5.3.1.28). Catalysed by D-sedoheptulose 7-phosphate isomerase: GH975_00355, GH975_10400.
* D-glycero-beta-D-manno-Heptose 7-phosphate => D-glycero-beta-D-manno-Heptose 1,7-bisphosphate. ATP + D-glycero-beta-D-manno-Heptose 7-phosphate <=> ADP + D-glycero-beta-D-manno-Heptose 1,7-bisphosphate (R05646, EC 2.7.1.167). Catalysed by D-beta-D-heptose 7-phosphate kinase / D-beta-D-heptose 1-phosphate adenosyltransferase: hldE (GH975_00360).
* D-glycero-beta-D-manno-Heptose 1,7-bisphosphate => D-glycero-beta-D-manno-Heptose 1-phosphate. D-glycero-beta-D-manno-Heptose 1,7-bisphosphate + H2O <=> D-glycero-beta-D-manno-Heptose 1-phosphate + Orthophosphate (R05647, EC 3.1.3.82). Catalysed by D-glycero-D-manno-heptose 1,7-bisphosphate phosphatase: gmhB (GH975_00690).
* D-glycero-beta-D-manno-Heptose 1-phosphate => ADP-D-glycero-beta-D-manno-heptose. ATP + D-glycero-beta-D-manno-Heptose 1-phosphate <=> Diphosphate + ADP-D-glycero-beta-D-manno-heptose (R05644, EC 2.7.7.70). Catalysed by D-beta-D-heptose 7-phosphate kinase / D-beta-D-heptose 1-phosphate adenosyltransferase: hldE.
* Sedoheptulose 7-phosphate <=> D-glycero-alpha-D-manno-Heptose 7-phosphate (R09769, EC 5.3.1.28). Catalysed by D-sedoheptulose 7-phosphate isomerase: GH975_00355, GH975_10400.
* D-glycero-alpha-D-manno-Heptose 1,7-bisphosphate => D-glycero-alpha-D-manno-Heptose 1-phosphate. D-glycero-alpha-D-manno-Heptose 1,7-bisphosphate + H2O <=> D-glycero-alpha-D-manno-Heptose 1-phosphate + Orthophosphate (R09771, EC 3.1.3.83). Catalysed by D-glycero-D-manno-heptose 1,7-bisphosphate phosphatase: gmhB.
* Octadecanoyl-[acyl-carrier protein] + H. pylori KDO2-lipid IVA <=> Stearoyl-KDO2-lipid IVA + Acyl-carrier protein (R12193, EC 2.3.1.-). Catalysed by Kdo2-lipid IVA lauroyltransferase/acyltransferase: GH975_00705, GH975_00365.
* D-Arabinose 5-phosphate <=> D-Ribulose 5-phosphate (R01530, EC 5.3.1.13). Catalysed by arabinose-5-phosphate isomerase: GH975_10520.
* 3-Deoxy-D-manno-octulosonyl-lipid IV(A) + CMP-3-deoxy-D-manno-octulosonate <=> Di[3-deoxy-D-manno-octulosonyl]-lipid IV(A) + CMP (R06285, EC 2.4.99.13). Catalysed by 3-deoxy-D-manno-octulosonic-acid transferase: GH975_00340.

Other genes on the map:
* waaC (GH975_00395): lipopolysaccharide heptosyltransferase I [K02841; EC 2.4.99.23]
* waaF (GH975_00400): lipopolysaccharide heptosyltransferase II [K02843; EC 2.4.99.24]
* GH975_00370: hypothetical protein [K02847; EC 2.4.99.26]

The pathway described above: Lipopolysaccharide biosynthesis - Litorivicinus lipolyticus
KEGG pathway llp00540
Class: Metabolism > Glycan biosynthesis and metabolism

Lipopolysaccharide (LPS) is the major component of the outer membrane of Gram-negative bacteria consisting of three domains: a hydrophobic anchor called lipid A, a non-repeating core oligosaccharide (OS) and a repetitive glycan polymer called O-antigen or O-polysaccharide (O-PS). The enzymes for the biosynthesis of lipid A are well conserved among Gram-negative bacterial species. The core OS connecting lipid A with O-antigen is divided into inner and outer parts. Five core types, K-12 and R1-R4, are identified in Escherichia coli, with the common inner part composed of Kdo (ketodeoxyoctulosonic acid) and Hep (heptose) residues and the outer part made of various sugar residues. O-antigen is the most variable part used for serotyping of pathogenic Escherichia coli, where about 170 types are known. All three domains are involved in toxicity, pathogenicity, antimicrobial resistance and other activities.
